Sucrose metabolism in Yersinia canariae

Class: Glycan biosynthesis. Proteins placed by automatic annotation (unreviewed entries).

Other members. Genes: F0T03_03370 (A0A857EV19), F0T03_09310 (A0A857EYM8)
